Organism: Lonicera japonica
Source: MapMan bin assignment (PLAZA 5.0)

Proteolytic component ClpP2 (1):
Lj2A206T34

Chaperone component ClpX (6):
Lj1C1018T3, Lj1C1020T6, Lj5A392G26, Lj9C259G5, Lj9C692T10, Lj9C692T7

MapMan bin: Protein homeostasis > proteolysis > serine-type peptidase activities > mitochondrion Clp-type protease complex
Identifier: 19.4.2.8
Parent bin: Protein homeostasis > proteolysis > serine-type peptidase activities
Child terms with annotated genes: Protein homeostasis > proteolysis > serine-type peptidase activities > mitochondrion Clp-type protease complex > proteolytic component ClpP2 (1); Protein homeostasis > proteolysis > serine-type peptidase activities > mitochondrion Clp-type protease complex > chaperone component ClpX (6)
